Phospholipid metabolism in Ancylobacter pratisalsi

Class: Lipid metabolism. Proteins placed by automatic annotation (unreviewed entries).

Member: acyl phosphate:glycerol-3-phosphate acyltransferase (EC 2.3.1.275). Genes: plsY (G3A50_00285, A0A6P1YJ92)
  an acyl phosphate + sn-glycerol 3-phosphate = a 1-acyl-sn-glycero-3-phosphate + phosphate [RHEA:34075]
Member: phosphate acyltransferase (EC 2.3.1.274). Genes: plsX (G3A50_20800, A0A6P1YWC7)
  a fatty acyl-[ACP] + phosphate = an acyl phosphate + holo-[ACP] [RHEA:42292]
